1720316.4 (emmamglass/ProbioticsAndWomensHealth): Riboflavin metabolism
Organism: Senegalia massiliensis
10 reactions and 13 genes.
The model file names no subsystems; reactions are grouped by the subsystem or pathway that their identifiers have in BiGG, VMH, KEGG or MetaCyc, so a group may be only a fragment of its pathway.
Identifiers like pchi:PC41400_25605 are KEGG genes, often of other species, which seem to stand in for this genome's matching genes.

reaction | equation | compartment | EC | gene rule | PMID
rxn31834_c: 5-amino-6-(5-phosphoribitylamino)uracil phosphatase | 5-Amino-6--5-phosphoribitylaminouracil + H2O => 4--1-D-Ribitylamino-5-aminouracil + Phosphate | cytosol | 3.1.3.-, 3.1.3.104 | pchi:PC41400_25605 or apak:AP3564_13615 or erm:EYR00_04730 or vhl:BME96_13595 or msy:MS53_0680 | -
rxn32021_c: 5-amino-6-(D-ribitylamino)uracil butanedionetransferase | 3-4-dihydroxy-2-butanone4-phosphate + 4--1-D-Ribitylamino-5-aminouracil => 6-7-Dimethyl-8--1-D-ribityllumazine + 2 H2O + Phosphate + H+ | cytosol | 2.5.1.78 | crs:FQB35_14075 | -
rxn32591_c: 6,7-Dimethyl-8-(1-D-ribityl)lumazine:6,7-dimethyl-8-(1-D-ribityl) | H+ + 2 6-7-Dimethyl-8--1-D-ribityllumazine => Riboflavin + 4--1-D-Ribitylamino-5-aminouracil | cytosol | 2.5.1.9 | amt:Amet_1019 | -
rxn32424_c: ATP:riboflavin 5'-phosphotransferase | Riboflavin + ATP <=> FMN + ADP | cytosol | 2.7.1.26 | clo:HMPREF0868_0253 or sbr:SY1_23010 or cno:NT01CX_2132 | -
rxn33129_c: ATP:FMN adenylyltransferase | ATP + FMN => FAD + PPi | cytosol | 2.7.7.2 | clo:HMPREF0868_0253 or sbr:SY1_23010 or cno:NT01CX_2132 | -
rxn38689_c: Fmn Hydrolase | H2O + FMN => Phosphate + H+ + Riboflavin | cytosol | 3.1.3.-, 3.1.3.102, 3.1.3.2 | erm:EYR00_04730 or dex:HWD60_05600 | -
rxn33143_c: 5-Amino-6-(5-Phosphoribitylamino)Uracil:Nadp+ 1'-Oxidoreductase | NADP + 5-Amino-6--5-phosphoribitylaminouracil <=> NADPH + H+ + 5-Amino-6--5-phosphoribosylaminouracil | cytosol | 1.1.1.193 | crs:FQB35_14055 | -
rxn32814_c: 3,4-Dihydroxy-2-butanone 4-phosphate synthase | D-Ribulose5-phosphate => Formate + H+ + 3-4-dihydroxy-2-butanone4-phosphate | cytosol | 4.1.99.12 | amt:Amet_1020 | -
rxn32287_c: GTP 7,8-8,9-dihydrolase (diphosphate-forming) | 3 H2O + GTP => PPi + Formate + 3 H+ + 2,5-Diamino-6-(5'-phosphoribosylamino)-4-pyrimidineone | cytosol | 3.5.4.25 | amt:Amet_1020 | -
rxn32932_c: 2,5-Diamino-6-hydroxy-4-(5-phosphoribosylamino)-pyrimidine 2-aminohydrolase | 2,5-Diamino-6-(5'-phosphoribosylamino)-4-pyrimidineone + H2O + H+ => 5-Amino-6--5-phosphoribosylaminouracil + NH3 | cytosol | 3.5.4.26 | crs:FQB35_14055 | -